glycine cleavage

Organism: Glycine max
Source: SoyCyc table of 20230103 (computationally predicted pathway/genome database)

Identifier: GLYCLEAV-PWY
Synonyms: glycine cleavage system; glycine decarboxylase complex; gcv system; glycine cleavage complex
Pathway class: Glycine Degradation
Evidence in the reference record: experimental

Summary (from the reference record of this pathway):
General Background 2-oxo acid dehydrogenase complexes convert 2-oxo acids to the corresponding acyl-CoA derivatives and produce NADH and CO2 in an irreversible reaction. Five members of this family are known at present, including the pyruvate dehydrogenase complex (PDHC), the 2-oxoglutarate dehydrogenase complex (OGDHC), the branched-chain α-keto acid dehydrogenase complex (BCDHC), the glycine cleavage complex (GDHC - this pathway), and the acetoin dehydrogenase complex (ADHC). They all function at strategic points in (usually aerobic) catabolic pathways and are subject to stringent control [PMID 9655933]. With the exception of GDHC, the 2-oxo acid dehydrogenase complexes share a common structure. They consist of three main components, namely a 2-oxo acid dehydrogenase (E1), a dihydrolipoamide acyltransferase (E2), and dihydrolipoamide dehydrogenase (E3). In Gram-positive bacteria and mitochondria, the E1 component is a heterodimer composed of two subunits, while in Gram-negative bacteria it is made of a single type of subunit. In all cases described so far, many copies of each subunit assemble to form the full complex. For example, the Escherichia coli K-12 pyruvate dehydrogenase comprises 24, 24, and 12 units of the E1, E2, and E3 components, respectively. The core of the complex is made of either 24 (Gram-negative bacteria) or 60 (mitochondria) E2 units, which contain the lipoyl active site in the form of lipoyllysine, as well as binding sites for the other two subunits. E1, which contains a thiamine diphosphate cofactor, catalyzes the binding of the 2-oxo acid to the lipoyl group of E2, which then transfers an acyl group (the nature of the acyl group depends on the particular enzyme) to coenzyme A, forming an acyl-CoA. During this transfer, the lipoyl group is reduced to dihydrolipoyl. E3 then transfers the protons to NAD, forming NADH and restoring the dihydrolipoyllysine group back to lipoyllysine. Cryoelectron microscopy of PDHC from Geobacillus stearothermophilus [PMID 12411477] and ox kidney [PMID 11752427] has revealed that the E2 inner core is surrounded by an outer shell of E1 and E3 components, with the lipoyl domains confined to the annular space between them where they must make successive journeys between the three types of active sites (E1-E3), which are physically far apart [PMID 12795594]. About This Pathway In eukaryotes the mitochondrial glycine cleavage complex (glycine decarboxylase complex) is a loosely-associated multienzyme complex that catalyzes the oxidative cleavage of glycine to carbon dioxide, ammonia, and a methylene group, in a multistep reaction (in [PMID 15791207]). The methylene group, carried by 5,10-methylenetetrahydropteroyl mono-L-glutamate, enters cellular one-carbon metabolism. In mammals, it is the primary pathway for glycine catabolism [PMID 6402507]. The glycine cleavage complex is composed of four different proteins: the P-protein (EC 1.4.4.2, glycine dehydrogenase (aminomethyl-transferring)); the T-protein (EC 2.1.2.10, aminomethyltransferase); the L-protein (EC 1.8.1.4, dihydrolipoyl dehydrogenase); and the H-protein (lipoyl-carrier protein, a non-enzyme that contains a lipoyl group that interacts successively with the three other components of the complex during the enzymatic reactions. The L-protein (also known as the E3 component) also participates in the pyruvate decarboxylation to acetyl CoA, the 2-oxoglutarate decarboxylation to succinyl-CoA, and the 2-oxoisovalerate decarboxylation to isobutanoyl-CoA multienzyme systems. In plants, this complex is known as the glycine decarboxylase complex and functions in photorespiration. Its components from the mitochondria of Pisum sativum (pea) leaf have been extensively studied [PMID 3080433] and reviewed in [PMID 11286922]. In vertebrates, the components of the glycine cleavage complex from Gallus gallus (chicken) have been well studied [PMID 1993704, 1526969, 1993703]. The glycine cleavage complex is also present in bacteria as shown here for the Escherichia coli glycine cleavage system [PMID 11495998]. In addition, components of the glycine cleavage complex have been characterized in archaea including the T-protein from Pyrococcus horikoshii [PMID 15272174] and the L-protein from halophilic archaebacteria [PMID 6426463, 8655478] (although the role of the L-protein in glycine metabolism in halophiles is unclear [PMID 8655478]). In yeast, studies have been done on the regulation of genes encoding components of the glycine cleavage complex [PMID 12702322]. In humans, non-ketotic hyperglycinemia results from deficiency-causing mutations in the genes encoding P-protein, or T-protein. This autosomal recessively inherited disorder results in accumulation of large amounts of glycine in body fluids such as plasma and cerebrospinal fluid, causing severe neurological symptoms [PMID 16450403] and in [PMID 16051266]. Mutations in gene DLD that encodes L-protein can result in lipoamide dehydrogenase deficiency, a disease with multiple physiological symptoms and significant morbidity [PMID 9934985]. Crystal structures of the components of the glycine cleavage complex have been determined from plant, animal, and bacterial sources. References include: P-protein [PMID 15791207], T-protein [PMID 15272174, 16051266], L-protein [PMID 10806386], and H-protein [PMID 10806386]. The reactions of the glycine cleavage complex are reversible, and also provide a route for glycine biosynthesis (see MetaCyc pathway glycine biosynthesis II).

Reactions in order:
1. glycine + a [glycine-cleavage complex H protein] N6-[(R)-lipoyl]-L-lysine + H+ <=> a [glycine-cleavage complex H protein] N6-aminomethyldihydrolipoyl-L-lysine + CO2 (EC 1.4.4.2; GCVP-RXN)
   enzyme: glycine decarboxylase, encoded by Glyma.04G051200, Glyma.17G228800, Glyma.17G226902, Glyma.14G094700, Glyma.06G052100, Glyma.20G019600, Glyma.20G019700, Glyma.07G221300
   follows step 3
2. a [glycine-cleavage complex H protein] N6-aminomethyldihydrolipoyl-L-lysine + a tetrahydrofolate <=> a [glycine-cleavage complex H protein] N6-dihydrolipoyl-L-lysine + a 5,10-methylenetetrahydrofolate + ammonium (EC 2.1.2.10; GCVT-RXN)
   enzyme: aminomethyltransferase, encoded by Glyma.17G012000, Glyma.15G109300, Glyma.07G262100, Glyma.09G004700, Glyma.05G168900, Glyma.20G019600, Glyma.20G019700, Glyma.07G221300
3. a [glycine-cleavage complex H protein] N6-dihydrolipoyl-L-lysine + NAD+ <=> a [glycine-cleavage complex H protein] N6-[(R)-lipoyl]-L-lysine + NADH + H+ (EC 1.8.1.4; RXN-8629)
   enzyme: H-Gcv-protein-(dihydrolipoyl)lysine:NAD+ oxidoreductase, encoded by Glyma.20G019600, Glyma.20G019700, Glyma.07G221300
   enzyme: dihydrolipoyl dehydrogenase, encoded by Glyma.09G038000, Glyma.07G232900, Glyma.07G241600, Glyma.15G143100, Glyma.17G032300, Glyma.17G037900

Genes (19): Glyma.04G051200, Glyma.17G228800, Glyma.17G226902, Glyma.14G094700, Glyma.06G052100, Glyma.20G019600, Glyma.20G019700, Glyma.07G221300, Glyma.17G012000, Glyma.15G109300, Glyma.07G262100, Glyma.09G004700, Glyma.05G168900, Glyma.09G038000, Glyma.07G232900, Glyma.07G241600, Glyma.15G143100, Glyma.17G032300, Glyma.17G037900
